Organism: Hansenula anomala. Proteins placed by automatic annotation (unreviewed entries).

Sub-pathway: L-tryptophan from chorismate
Step 4 of 5: indole-3-glycerol-phosphate synthase (EC 4.1.1.48); anthranilate synthase (EC 4.1.3.27). Genes: WICANDRAFT_86194 (A0A1E3NU57)
  1-(2-carboxyphenylamino)-1-deoxy-D-ribulose 5-phosphate + H(+) = (1S,2R)-1-C-(indol-3-yl)glycerol 3-phosphate + CO2 + H2O [RHEA:23476]
  chorismate + L-glutamine = anthranilate + pyruvate + L-glutamate + H(+) [RHEA:21732]
Step 5 of 5: tryptophan synthase (EC 4.2.1.20). Genes: WICANDRAFT_82330 (A0A1E3P9Y9)
  (1S,2R)-1-C-(indol-3-yl)glycerol 3-phosphate + L-serine = D-glyceraldehyde 3-phosphate + L-tryptophan + H2O [RHEA:10532]

Not placed at a step:
Other members. Genes: WICANDRAFT_36430 (A0A1E3NWS7), WICANDRAFT_84747 (A0A1E3P117)

Pathway: L-tryptophan biosynthesis (amino-acid biosynthesis) in Hansenula anomala.
